DUMP biosynthesis in Lwoffella lincolnii

Class: Pyrimidine metabolism. Proteins placed by automatic annotation (unreviewed entries).

Sub-pathway: dUMP from dCTP (dUTP route)
Step 1 of 2: dCTP deaminase (EC 3.5.4.13). Genes: dcd (B0682_00395, A0A1T0CKA1)
  dCTP + H2O + H(+) = dUTP + NH4(+) [RHEA:22680]
Step 2 of 2: dUTP diphosphatase (EC 3.6.1.23). Genes: dut (B0682_04585, A0A1T0CHP9)
  dUTP + H2O = dUMP + diphosphate + H(+) [RHEA:10248]
